Pathway: Lipoic acid metabolism - Paucilactobacillus nenjiangensis
KEGG pathway lnn00785
Organism: Paucilactobacillus nenjiangensis (Prokaryotes > Bacteria > Bacilli > Paucilactobacillus)
Derived from the reference map by orthology, which does not show that the pathway is active here.
Class: Metabolism > Metabolism of cofactors and vitamins

[Pyruvate oxidation, pyruvate => acetyl-CoA (module M00307, complete in this genome)]
Step 1: Pyruvate + Thiamin diphosphate => 2-(alpha-Hydroxyethyl)thiamine diphosphate. Pyruvate + Thiamin diphosphate <=> 2-(alpha-Hydroxyethyl)thiamine diphosphate + CO2 (R00014, EC 1.2.4.1). Catalysed by pyruvate dehydrogenase E1 component subunit alpha: pdhA (F0161_07530); pyruvate dehydrogenase E1 component subunit beta: F0161_07525.
Step 2: 2-(alpha-Hydroxyethyl)thiamine diphosphate + Enzyme N6-(lipoyl)lysine <=> [Dihydrolipoyllysine-residue acetyltransferase] S-acetyldihydrolipoyllysine + Thiamin diphosphate (R03270, EC 1.2.4.1). Catalysed by pyruvate dehydrogenase E1 component subunit alpha: pdhA; pyruvate dehydrogenase E1 component subunit beta: F0161_07525.
Step 3: [Dihydrolipoyllysine-residue acetyltransferase] S-acetyldihydrolipoyllysine => Acetyl-CoA + Enzyme N6-(dihydrolipoyl)lysine. Acetyl-CoA + Enzyme N6-(dihydrolipoyl)lysine <=> CoA + [Dihydrolipoyllysine-residue acetyltransferase] S-acetyldihydrolipoyllysine (R02569, EC 2.3.1.12). Catalysed by pyruvate dehydrogenase E2 component (dihydrolipoyllysine-residue acetyltransferase): F0161_07520.
  Alternative to steps 1-3: Pyruvate => Acetyl-CoA. Pyruvate + CoA + NAD+ <=> Acetyl-CoA + CO2 + NADH + H+ (R00209, EC 1.2.1.104). Catalysed by pyruvate dehydrogenase E1 component subunit alpha: pdhA; pyruvate dehydrogenase E1 component subunit beta: F0161_07525; dihydrolipoyl dehydrogenase: lpdA (F0161_07515); pyruvate dehydrogenase E2 component (dihydrolipoyllysine-residue acetyltransferase): F0161_07520.
Step 4: Enzyme N6-(dihydrolipoyl)lysine <=> Enzyme N6-(lipoyl)lysine. Enzyme N6-(dihydrolipoyl)lysine + NAD+ <=> Enzyme N6-(lipoyl)lysine + NADH + H+ (R07618, EC 1.8.1.4). Catalysed by dihydrolipoyl dehydrogenase: lpdA.

[Further reactions]
  Dihydrolipoylprotein => Enzyme N6-(dihydrolipoyl)lysine. Dihydrolipoylprotein + Lipoyl-carrier protein E2 <=> Glycine cleavage system H + Enzyme N6-(dihydrolipoyl)lysine (R12432, EC 2.3.1.204). Catalysed by lipoyl-[GcvH]:protein N-lipoyltransferase: F0161_09785.
  Dihydrolipoylprotein <=> Lipoylprotein. Dihydrolipoylprotein + NAD+ <=> Lipoylprotein + NADH + H+ (R03815, EC 1.8.1.4). Catalysed by dihydrolipoyl dehydrogenase: lpdA.
  (R)-Lipoate => Lipoyl-AMP. ATP + (R)-Lipoate <=> Diphosphate + Lipoyl-AMP (R07770, EC 6.3.1.20). Catalysed by lipoate---protein ligase: F0161_02315.
  Octanoic acid => [Lipoyl-carrier protein E2]-N6-octanoyl-L-lysine. ATP + Octanoic acid + Lipoyl-carrier protein E2 <=> [Lipoyl-carrier protein E2]-N6-octanoyl-L-lysine + AMP + Diphosphate (R12429, EC 6.3.1.20). Catalysed by lipoate---protein ligase: F0161_02315.
  (R)-Lipoate => Lipoylprotein. ATP + (R)-Lipoate + Glycine cleavage system H <=> Lipoylprotein + AMP + Diphosphate (R12433, EC 6.3.1.20). Catalysed by lipoate---protein ligase: F0161_02315.
  Dihydrolipoate => Dihydrolipoyl-AMP. ATP + Dihydrolipoate <=> Dihydrolipoyl-AMP + Diphosphate (R12434). Catalysed by lipoate---protein ligase: F0161_02315.
  (R)-Lipoate => Enzyme N6-(lipoyl)lysine. ATP + (R)-Lipoate + Lipoyl-carrier protein E2 <=> Enzyme N6-(lipoyl)lysine + AMP + Diphosphate (R12449, EC 6.3.1.20). Catalysed by lipoate---protein ligase: F0161_02315.

[Modules complete in this genome]
  Pyruvate oxidation, pyruvate => acetyl-CoA (M00307)
